# Protein translocation > peroxisome > importomer translocation system > receptor polyubiquitination system > Pex10 component

Organism: Cyanidioschyzon merolae
Source: MapMan bin assignment (Mercator4 X4, Ensembl Plants 39)

Genes assigned to this bin (1):
- CYME_CMT012C (similar to C3HC4 zinc-binding integral peroxisomal membrane protein PEX10)

Identifier: 23.4.1.4.2
Parent bin: Protein translocation > peroxisome > importomer translocation system > receptor polyubiquitination system
